Lipopolysaccharide biosynthesis in Caviibacterium pharyngocola

Class: Bacterial outer membrane biogenesis. Proteins placed by automatic annotation (unreviewed entries).

Member: 3-deoxy-8-phosphooctulonate synthase (EC 2.5.1.55). Genes: kdsA (CVP04_04430, A0A2M8RWV6)
  D-arabinose 5-phosphate + phosphoenolpyruvate + H2O = 3-deoxy-alpha-D-manno-2-octulosonate-8-phosphate + phosphate [RHEA:14053]
Member: Kdo2-lipid IVA acyltransferase (EC 2.3.1.241). Genes: lpxL (CVP04_11010, A0A2M8RT74)
  an alpha-Kdo-(2->4)-alpha-Kdo-(2->6)-lipid IVA + a fatty acyl-[ACP] = an alpha-Kdo-(2->4)-alpha-Kdo-(2->6)-(acyl)-lipid IVA + holo-[ACP] [RHEA:69396]
Member: acyl-Kdo2-lipid IVA acyltransferase (EC 2.3.1.243). Genes: msbB (CVP04_10295, A0A2M8RTM2)
  an alpha-Kdo-(2->4)-alpha-Kdo-(2->6)-(acyl)-lipid IVA + a fatty acyl-[ACP] = an alpha-Kdo-(2->4)-alpha-Kdo-(2->6)-lipid A + holo-[ACP] [RHEA:69400]
